Glycolysis / Gluconeogenesis - Streptomyces rubrolavendulae
KEGG pathway srn00010
Organism: Streptomyces rubrolavendulae (Prokaryotes > Bacteria > Actinomycetota > Streptomyces)
Projected from a reference pathway through KEGG orthologs, so not all of it need apply to this organism.
Class: Metabolism > Carbohydrate metabolism

Glycolysis is the process of converting glucose into pyruvate and generating small amounts of ATP (energy) and NADH (reducing power). It is a central pathway that produces important precursor metabolites: six-carbon compounds of glucose-6P and fructose-6P and three-carbon compounds of glycerone-P, glyceraldehyde-3P, glycerate-3P, phosphoenolpyruvate, and pyruvate. Acetyl-CoA, another important precursor metabolite, is produced by oxidative decarboxylation of pyruvate. When the enzyme genes of this pathway are examined in completely sequenced genomes, the reaction steps of three-carbon compounds from glycerone-P to pyruvate form a conserved core module, which is found in almost all organisms and which sometimes contains operon structures in bacterial genomes. Gluconeogenesis is a synthesis pathway of glucose from noncarbohydrate precursors. It is essentially a reversal of glycolysis with minor variations of alternative paths.

Glycolysis (Embden-Meyerhof pathway), glucose => pyruvate (module M00001, complete in this genome)
1) alpha-D-Glucose => alpha-D-Glucose 6-phosphate. ATP + alpha-D-Glucose <=> ADP + alpha-D-Glucose 6-phosphate (R01786, EC 2.7.1.2). Catalysed by glucokinase: nanK (A4G23_00336), glkA_1 (A4G23_01315), nagC_6 (A4G23_02447), glkA_2 (A4G23_04851). Alternatively: Polyphosphate + alpha-D-Glucose <=> Polyphosphate + alpha-D-Glucose 6-phosphate (R02189, EC 2.7.1.63). Catalysed by polyphosphate glucokinase: ppgK (A4G23_03702).
2) alpha-D-Glucose 6-phosphate <=> D-Fructose 6-phosphate (R13199, EC 5.3.1.9). Catalysed by glucose-6-phosphate isomerase: pgi (A4G23_01152).
3) D-Fructose 6-phosphate => D-Fructose 1,6-bisphosphate. ATP + D-Fructose 6-phosphate <=> ADP + D-Fructose 1,6-bisphosphate (R00756, EC 2.7.1.11). Catalysed by ATP-dependent phosphofructokinase / diphosphate-dependent phosphofructokinase: pfp_1 (A4G23_00511), pfp_2 (A4G23_04008).
4) D-Fructose 1,6-bisphosphate <=> Glycerone phosphate + D-Glyceraldehyde 3-phosphate (R01068, EC 4.1.2.13). Catalysed by fructose-bisphosphate aldolase, class II: fbaA (A4G23_02450), fba (A4G23_02950).
5) Glycerone phosphate <=> D-Glyceraldehyde 3-phosphate. D-Glyceraldehyde 3-phosphate <=> Glycerone phosphate (R01015, EC 5.3.1.1). Catalysed by triosephosphate isomerase (TIM): tpiA (A4G23_01155).
6) D-Glyceraldehyde 3-phosphate <=> 3-Phospho-D-glyceroyl phosphate. D-Glyceraldehyde 3-phosphate + Orthophosphate + NAD+ <=> 3-Phospho-D-glyceroyl phosphate + NADH + H+ (R01061, EC 1.2.1.12). Catalysed by glyceraldehyde 3-phosphate dehydrogenase (phosphorylating): gap (A4G23_00311), gap2 (A4G23_01157).
7) 3-Phospho-D-glyceroyl phosphate <=> 3-Phospho-D-glycerate. ATP + 3-Phospho-D-glycerate <=> ADP + 3-Phospho-D-glyceroyl phosphate (R01512, EC 2.7.2.3). Catalysed by phosphoglycerate kinase: pgk (A4G23_01156).
8) 3-Phospho-D-glycerate <=> 2-Phospho-D-glycerate. 2-Phospho-D-glycerate <=> 3-Phospho-D-glycerate (R01518, EC 5.4.2.11). Catalysed by 2,3-bisphosphoglycerate-dependent phosphoglycerate mutase: gpmA (A4G23_02489).
9) 2-Phospho-D-glycerate <=> Phosphoenolpyruvate. 2-Phospho-D-glycerate <=> Phosphoenolpyruvate + H2O (R00658, EC 4.2.1.11). Catalysed by enolase 1/2/3: eno (A4G23_02119).
10) Phosphoenolpyruvate => Pyruvate. ATP + Pyruvate <=> ADP + Phosphoenolpyruvate (R00200, EC 2.7.1.40). Catalysed by pyruvate kinase: pyk_1 (A4G23_01204), pyk_2 (A4G23_04005).

Gluconeogenesis, oxaloacetate => fructose-6P (module M00003, complete in this genome)
1) Oxaloacetate => Phosphoenolpyruvate. GTP + Oxaloacetate <=> GDP + Phosphoenolpyruvate + CO2 (R00431, EC 4.1.1.32). Catalysed by phosphoenolpyruvate carboxykinase (GTP): pckG (A4G23_03653). Alternatively: ITP + Oxaloacetate <=> IDP + Phosphoenolpyruvate + CO2 (R00726, EC 4.1.1.32). Catalysed by phosphoenolpyruvate carboxykinase (GTP): pckG.
2) Phosphoenolpyruvate <=> 2-Phospho-D-glycerate. Reaction R00658 (eno), as in step 9 of module M00001.
3) 2-Phospho-D-glycerate <=> 3-Phospho-D-glycerate. Reaction R01518 (gpmA), as in step 8 of module M00001.
4) 3-Phospho-D-glycerate <=> 3-Phospho-D-glyceroyl phosphate. Reaction R01512 (pgk), as in step 7 of module M00001.
5) 3-Phospho-D-glyceroyl phosphate <=> D-Glyceraldehyde 3-phosphate. Reaction R01061 (gap, gap2), as in step 6 of module M00001.
6) D-Glyceraldehyde 3-phosphate <=> Glycerone phosphate. Reaction R01015 (tpiA), as in step 5 of module M00001.
7) Glycerone phosphate + D-Glyceraldehyde 3-phosphate <=> D-Fructose 1,6-bisphosphate. Reaction R01068 (fbaA, fba), as in step 4 of module M00001.
8) D-Fructose 1,6-bisphosphate => D-Fructose 6-phosphate. D-Fructose 1,6-bisphosphate + H2O <=> D-Fructose 6-phosphate + Orthophosphate (R00762, EC 3.1.3.11). Catalysed by fructose-1,6-bisphosphatase II: glpX (A4G23_03700).

Further reactions
  Pyruvate <=> Acetyl-CoA. 2 Reduced ferredoxin + Acetyl-CoA + CO2 + 2 H+ <=> 2 Oxidized ferredoxin + Pyruvate + CoA (R01196, EC 1.2.7.11). Catalysed by 2-oxoglutarate/2-oxoacid ferredoxin oxidoreductase subunit alpha: korA (A4G23_03280); 2-oxoglutarate/2-oxoacid ferredoxin oxidoreductase subunit beta: korB (A4G23_03279).
  Pyruvate + Thiamin diphosphate => 2-(alpha-Hydroxyethyl)thiamine diphosphate. Pyruvate + Thiamin diphosphate <=> 2-(alpha-Hydroxyethyl)thiamine diphosphate + CO2 (R00014, EC 1.2.4.1). Catalysed by pyruvate dehydrogenase E1 component: aceE_1 (A4G23_01366), aceE_2 (A4G23_01514).
  2-(alpha-Hydroxyethyl)thiamine diphosphate + Enzyme N6-(lipoyl)lysine <=> [Dihydrolipoyllysine-residue acetyltransferase] S-acetyldihydrolipoyllysine + Thiamin diphosphate (R03270, EC 1.2.4.1). Catalysed by pyruvate dehydrogenase E1 component: aceE_1, aceE_2.
  Enzyme N6-(dihydrolipoyl)lysine <=> Enzyme N6-(lipoyl)lysine. Enzyme N6-(dihydrolipoyl)lysine + NAD+ <=> Enzyme N6-(lipoyl)lysine + NADH + H+ (R07618, EC 1.8.1.4). Catalysed by dihydrolipoyl dehydrogenase: pdhD (A4G23_01363), lpdC (A4G23_02801).
  alpha-D-Glucose <=> beta-D-Glucose (R01602, EC 5.1.3.3). Catalysed by aldose 1-epimerase: A4G23_02948.
  beta-D-Glucose => beta-D-Glucose 6-phosphate. ATP + beta-D-Glucose <=> ADP + beta-D-Glucose 6-phosphate (R01600, EC 2.7.1.2). Catalysed by glucokinase: nanK, glkA_1, nagC_6, glkA_2.
  beta-D-Glucose => beta-D-Glucose 6-phosphate. Polyphosphate + beta-D-Glucose <=> Polyphosphate + beta-D-Glucose 6-phosphate (R02187, EC 2.7.1.63). Catalysed by polyphosphate glucokinase: ppgK.
  alpha-D-Glucose 6-phosphate <=> beta-D-Glucose 6-phosphate (R02739, EC 5.3.1.9). Catalysed by glucose-6-phosphate isomerase: pgi.
  alpha-D-Glucose 6-phosphate <=> beta-D-Fructose 6-phosphate (R02740, EC 5.3.1.9). Catalysed by glucose-6-phosphate isomerase: pgi.
  D-Fructose 6-phosphate <=> D-Fructose 1,6-bisphosphate. Diphosphate + D-Fructose 6-phosphate <=> Orthophosphate + D-Fructose 1,6-bisphosphate (R00764, EC 2.7.1.90). Catalysed by ATP-dependent phosphofructokinase / diphosphate-dependent phosphofructokinase: pfp_1, pfp_2.
  Pyruvate <=> Phosphoenolpyruvate. ATP + Pyruvate + Orthophosphate <=> AMP + Phosphoenolpyruvate + Diphosphate (R00206, EC 2.7.9.1). Catalysed by pyruvate, orthophosphate dikinase: ppdK_1 (A4G23_00258), ppdK_2 (A4G23_01589).
  Acetyl-CoA => Acetate. ATP + Acetate + CoA <=> ADP + Acetyl-CoA + Orthophosphate (R00229, EC 6.2.1.13). Catalysed by acetate---CoA ligase (ADP-forming): A4G23_02324.
  Acetate => Acetyl-CoA. ATP + Acetate + CoA <=> AMP + Diphosphate + Acetyl-CoA (R00235, EC 6.2.1.1). Catalysed by acetyl-CoA synthetase: acsA_2 (A4G23_03024), acsA_3 (A4G23_04825).
  Acetaldehyde <=> Acetate. Acetaldehyde + NAD+ + H2O <=> Acetate + NADH + H+ (R00710, EC 1.2.1.3). Catalysed by aldehyde dehydrogenase (NAD+): A4G23_00950, yfmT (A4G23_03090), aldA (A4G23_03586).
  Acetaldehyde <=> Acetate. Acetaldehyde + NADP+ + H2O <=> Acetate + NADPH + H+ (R00711, EC 1.2.1.-). Catalysed by aldehyde dehydrogenase: thcA (A4G23_05431).
  Ethanol <=> Acetaldehyde. Ethanol + NAD+ <=> Acetaldehyde + NADH + H+ (R00754, EC 1.1.1.1). Catalysed by S-(hydroxymethyl)glutathione dehydrogenase / alcohol dehydrogenase: A4G23_00949.
  D-Glucose => alpha-D-Glucose 6-phosphate. Protein N(pi)-phospho-L-histidine + D-Glucose <=> Protein histidine + alpha-D-Glucose 6-phosphate (R02738, EC 2.7.1.199). Catalysed by sugar PTS system EIIA component: glcB (A4G23_00640).
  Salicin => Salicin 6-phosphate. Protein N(pi)-phospho-L-histidine + Salicin <=> Protein histidine + Salicin 6-phosphate (R04394, EC 2.7.1.-). Catalysed by sugar PTS system EIIA component: glcB.
  Salicin 6-phosphate => beta-D-Glucose 6-phosphate. Salicin 6-phosphate + H2O <=> Salicyl alcohol + beta-D-Glucose 6-phosphate (R05134, EC 3.2.1.86). Catalysed by 6-phospho-beta-glucosidase: licH (A4G23_01733), aglB (A4G23_04993).
  Arbutin => Arbutin 6-phosphate. Protein N(pi)-phospho-L-histidine + Arbutin <=> Protein histidine + Arbutin 6-phosphate (R05132, EC 2.7.1.-). Catalysed by sugar PTS system EIIA component: glcB.
  Arbutin 6-phosphate => beta-D-Glucose 6-phosphate. Arbutin 6-phosphate + H2O <=> Hydroquinone + beta-D-Glucose 6-phosphate (R05133, EC 3.2.1.86). Catalysed by 6-phospho-beta-glucosidase: licH, aglB.

Compounds on the reference map, across all species
Pyruvate; Acetyl-CoA; D-Glucose; Acetate; Oxaloacetate; Thiamin diphosphate; Phosphoenolpyruvate; Acetaldehyde; D-Fructose 6-phosphate; D-Glucose 1-phosphate; Glycerone phosphate; D-Glyceraldehyde 3-phosphate; (S)-Lactate; 3-Phospho-D-glycerate; beta-D-Glucose; 3-Phospho-D-glyceroyl phosphate; alpha-D-Glucose; D-Fructose 1,6-bisphosphate; Ethanol; 2-Phospho-D-glycerate; alpha-D-Glucose 6-phosphate; 2,3-Bisphospho-D-glycerate; beta-D-Glucose 6-phosphate; Salicin; 2-(alpha-Hydroxyethyl)thiamine diphosphate; Arbutin; Arbutin 6-phosphate; Salicin 6-phosphate; Enzyme N6-(lipoyl)lysine; Enzyme N6-(dihydrolipoyl)lysine; [Dihydrolipoyllysine-residue acetyltransferase] S-acetyldihydrolipoyllysine

Modules complete in this genome
  Glycolysis, core module involving three-carbon compounds (M00002)
  Gluconeogenesis, oxaloacetate => fructose-6P (M00003)
  Glycolysis (Embden-Meyerhof pathway), glucose => pyruvate (M00001)

Related pathways
  Citrate cycle (TCA cycle); Pentose phosphate pathway; Starch and sucrose metabolism; Pyruvate metabolism; Propanoate metabolism; Carbon fixation by Calvin cycle
